Organism: Flagellimonas maritima. Proteins placed by automatic annotation (unreviewed entries).

Sub-pathway: IMP from 5-formamido-1-(5-phospho-D-ribosyl)imidazole-4-carboxamide
Step 1 of 1: IMP cyclohydrolase (EC 3.5.4.10); phosphoribosylaminoimidazolecarboxamide formyltransferase (EC 2.1.2.3). Genes: purH (HME9304_00987, A0A2Z4LRL8)
  IMP + H2O = 5-formamido-1-(5-phospho-D-ribosyl)imidazole-4-carboxamide [RHEA:18445]
  (6R)-10-formyltetrahydrofolate + 5-amino-1-(5-phospho-beta-D-ribosyl)imidazole-4-carboxamide = 5-formamido-1-(5-phospho-D-ribosyl)imidazole-4-carboxamide + (6S)-5,6,7,8-tetrahydrofolate [RHEA:22192]

Sub-pathway: N(1)-(5-phospho-D-ribosyl)glycinamide from 5-phospho-alpha-D-ribose 1-diphosphate
Step 2 of 2: phosphoribosylamine--glycine ligase (EC 6.3.4.13). Genes: purD (HME9304_01557, A0A2Z4LSJ6)
  5-phospho-beta-D-ribosylamine + glycine + ATP = N(1)-(5-phospho-beta-D-ribosyl)glycinamide + ADP + phosphate + H(+) [RHEA:17453]

Sub-pathway: N(2)-formyl-N(1)-(5-phospho-D-ribosyl)glycinamide from N(1)-(5-phospho-D-ribosyl)glycinamide (10-formyl THF route)
Step 1 of 1: phosphoribosylglycinamide formyltransferase 1 (EC 2.1.2.2). Genes: purN (HME9304_01351, A0A2Z4LR36)
  N(1)-(5-phospho-beta-D-ribosyl)glycinamide + (6R)-10-formyltetrahydrofolate = N(2)-formyl-N(1)-(5-phospho-beta-D-ribosyl)glycinamide + (6S)-5,6,7,8-tetrahydrofolate + H(+) [RHEA:15053]

Sub-pathway: 5-amino-1-(5-phospho-D-ribosyl)imidazole from N(2)-formyl-N(1)-(5-phospho-D-ribosyl)glycinamide
Step 1 of 2: phosphoribosylformylglycinamidine synthase (EC 6.3.5.3). Genes: purL (HME9304_00098, A0A2Z4LMR4)
  N(2)-formyl-N(1)-(5-phospho-beta-D-ribosyl)glycinamide + L-glutamine + ATP + H2O = 2-formamido-N(1)-(5-O-phospho-beta-D-ribosyl)acetamidine + L-glutamate + ADP + phosphate + H(+) [RHEA:17129]
Step 2 of 2: phosphoribosylformylglycinamidine cyclo-ligase (EC 6.3.3.1). Genes: purM (HME9304_00484, A0A2Z4LNW8)
  2-formamido-N(1)-(5-O-phospho-beta-D-ribosyl)acetamidine + ATP = 5-amino-1-(5-phospho-beta-D-ribosyl)imidazole + ADP + phosphate + H(+) [RHEA:23032]

Sub-pathway: 5-amino-1-(5-phospho-D-ribosyl)imidazole-4-carboxylate from 5-amino-1-(5-phospho-D-ribosyl)imidazole (N5-CAIR route)
Step 1 of 2: 5-(carboxyamino)imidazole ribonucleotide synthase (EC 6.3.4.18). Genes: purK (HME9304_00838, A0A2Z4LRH6)
  5-amino-1-(5-phospho-beta-D-ribosyl)imidazole + hydrogencarbonate + ATP = 5-carboxyamino-1-(5-phospho-D-ribosyl)imidazole + ADP + phosphate + 2 H(+) [RHEA:19317]
Step 2 of 2: 5-(carboxyamino)imidazole ribonucleotide mutase (EC 5.4.99.18). Genes: purE (HME9304_00840, A0A2Z4LQ22)
  5-carboxyamino-1-(5-phospho-D-ribosyl)imidazole + H(+) = 5-amino-1-(5-phospho-D-ribosyl)imidazole-4-carboxylate [RHEA:13193]

Sub-pathway: 5-amino-1-(5-phospho-D-ribosyl)imidazole-4-carboxamide from 5-amino-1-(5-phospho-D-ribosyl)imidazole-4-carboxylate
Step 1 of 2: phosphoribosylaminoimidazolesuccinocarboxamide synthase (EC 6.3.2.6). Genes: purC (HME9304_02894, A0A2Z4LWH4)
  5-amino-1-(5-phospho-D-ribosyl)imidazole-4-carboxylate + L-aspartate + ATP = (2S)-2-[5-amino-1-(5-phospho-beta-D-ribosyl)imidazole-4-carboxamido]succinate + ADP + phosphate + 2 H(+) [RHEA:22628]
Step 2 of 2: adenylosuccinate lyase (EC 4.3.2.2). Genes: purB (HME9304_00056, A0A2Z4LMR3)
  N(6)-(1,2-dicarboxyethyl)-AMP = fumarate + AMP [RHEA:16853]
  (2S)-2-[5-amino-1-(5-phospho-beta-D-ribosyl)imidazole-4-carboxamido]succinate = 5-amino-1-(5-phospho-beta-D-ribosyl)imidazole-4-carboxamide + fumarate [RHEA:23920]

Sub-pathway: formate from 10-formyl-5,6,7,8-tetrahydrofolate
Step 1 of 1: formyltetrahydrofolate deformylase (EC 3.5.1.10). Genes: purU (HME9304_00469, A0A2Z4LNQ1)
  (6R)-10-formyltetrahydrofolate + H2O = (6S)-5,6,7,8-tetrahydrofolate + formate + H(+) [RHEA:19833]

Pathway: IMP biosynthesis via de novo pathway (purine metabolism) in Flagellimonas maritima.
